AGORA2 Paeniclostridium sordellii UMC178: Cholesterol metabolism
Organism: Paeniclostridium sordellii UMC178
4 reactions and 5 genes.
Reactions are grouped by the subsystem they have in other AGORA2 strains.

1. Dimethylallyltranstransferase (DMATT), EC 2.5.1.1
   Dimethylallyl diphosphate + Isopentenyl diphosphate => Geranyl diphosphate + Diphosphate  (cytoplasm)
   Genes: unknown genes and Paeniclostridium_sordellii_UMC178__.RAST.CDS.2073
   Rhea 22411; KEGG R01658; MetaNetX MNXR97512

2. Geranyltranstransferase (GRTT), EC 2.5.1.10
   Geranyl diphosphate + Isopentenyl diphosphate => Farnesyl diphosphate + Diphosphate  (cytoplasm)
   Genes: unknown genes and Paeniclostridium_sordellii_UMC178__.RAST.CDS.2073
   Rhea 19364; KEGG R02003; MetaNetX MNXR99634

3. Farnesyltranstransferase (FRTT), EC 2.5.1.29
   Farnesyl diphosphate + Isopentenyl diphosphate => 2-trans,6-trans,10-trans-geranylgeranyl diphosphate(3-) + Diphosphate  (cytoplasm)
   Genes: Paeniclostridium_sordellii_UMC178__.RAST.CDS.2886 or Paeniclostridium_sordellii_UMC178__.RAST.CDS.2809
   MetaNetX MNXR55435

4. Farnesyltranstransferase (Trans, Trans, Cis-Geranylgeranyl Diphosphate-Generating) (FT), EC 2.5.1.-
   Farnesyl diphosphate + Isopentenyl diphosphate => Diphosphate + trans,trans,cis-Geranylgeranyl diphosphate  (cytoplasm)
   Genes: Paeniclostridium_sordellii_UMC178__.RAST.CDS.2214 or Paeniclostridium_sordellii_UMC178__.RAST.CDS.2357
   MetaNetX MNXR99666